Selenocysteinyl-tRNA(Sec) biosynthesis in Burkholderia multivorans ATCC 17616

Class: Aminoacyl-tRNA biosynthesis. Proteins placed by automatic annotation (unreviewed entries).

Sub-pathway: selenocysteinyl-tRNA(Sec) from L-seryl-tRNA(Sec) (bacterial route)
Step 1 of 1: L-seryl-tRNA(Sec) selenium transferase (EC 2.9.1.1). Genes: selA (BMULJ_03917, A0A0H3KL49)
  L-seryl-tRNA(Sec) + selenophosphate + H(+) = L-selenocysteinyl-tRNA(Sec) + phosphate [RHEA:22728]
